A KEGG organism pathway
Organism: Phnomibacter ginsenosidimutans (Prokaryotes > Bacteria > Bacteroidota > Phnomibacter)
The steps and any description are KEGG's general ones. This genome's genes are matched to them by orthology.
Only part of this genome's gene assignments is listed here.

Reaction sequence 1 (genes listed for only part of it):
1. Acetyl-CoA <=> Acetoacetyl-CoA. 2 Acetyl-CoA <=> CoA + Acetoacetyl-CoA (R00238, EC 2.3.1.9). Catalysed by acetyl-CoA C-acetyltransferase: GLV81_13490.
2. Acetoacetyl-CoA + Acetyl-CoA => (S)-3-Hydroxy-3-methylglutaryl-CoA. Reaction R01978.
3. (S)-3-Hydroxy-3-methylglutaryl-CoA => Acetoacetate + Acetyl-CoA. (S)-3-Hydroxy-3-methylglutaryl-CoA <=> Acetyl-CoA + Acetoacetate (R01360, EC 4.1.3.4). Catalysed by hydroxymethylglutaryl-CoA lyase: GLV81_04655.
4. Acetoacetate <=> (R)-3-Hydroxybutanoate. (R)-3-Hydroxybutanoate + NAD+ <=> Acetoacetate + NADH + H+ (R01361, EC 1.1.1.30). Catalysed by 3-hydroxybutyrate dehydrogenase: GLV81_13380.
5. From the product of step 3: Acetoacetate => Acetone. Reaction R01366.

Further reactions:
Acetoacetate <=> Acetoacetyl-CoA. Succinyl-CoA + Acetoacetate <=> Succinate + Acetoacetyl-CoA (R00410, EC 2.8.3.5). Catalysed by 3-oxoacid CoA-transferase subunit A: GLV81_15215; 3-oxoacid CoA-transferase subunit B: GLV81_15210.
Succinate <=> Fumarate. Quinone + Succinate <=> Hydroquinone + Fumarate (R02164, EC 1.3.5.1). Catalysed by succinate dehydrogenase flavoprotein subunit: sdhA (GLV81_11405); succinate dehydrogenase iron-sulfur subunit: GLV81_11395; succinate dehydrogenase cytochrome b subunit: GLV81_11410.
Pyruvate => (S)-2-Acetolactate. (S)-2-Acetolactate + CO2 <=> 2 Pyruvate (R00226, EC 2.2.1.6). Catalysed by acetolactate synthase I/II/III large subunit: ilvB (GLV81_11970); acetolactate synthase I/III small subunit: ilvN (GLV81_11975).
Pyruvate => Acetyl-CoA. 2 Reduced ferredoxin + Acetyl-CoA + CO2 + 2 H+ <=> 2 Oxidized ferredoxin + Pyruvate + CoA (R01196, EC 1.2.7.1, 1.2.7.11). Catalysed by 2-oxoglutarate/2-oxoacid ferredoxin oxidoreductase subunit alpha: GLV81_15750; 2-oxoglutarate/2-oxoacid ferredoxin oxidoreductase subunit beta: GLV81_18760; pyruvate-ferredoxin/flavodoxin oxidoreductase: nifJ (GLV81_15455).
Crotonoyl-CoA <=> (S)-3-Hydroxybutanoyl-CoA. (S)-3-Hydroxybutanoyl-CoA <=> Crotonoyl-CoA + H2O (R03026, EC 4.2.1.150). Catalysed by short-chain-enoyl-CoA hydratase: GLV81_05365.
(S)-3-Hydroxybutanoyl-CoA <=> Acetoacetyl-CoA. (S)-3-Hydroxybutanoyl-CoA + NADP+ <=> Acetoacetyl-CoA + NADPH + H+ (R01976, EC 1.1.1.157). Catalysed by 3-hydroxybutyryl-CoA dehydrogenase: GLV81_10570.

The pathway described above: Butanoate metabolism - Phnomibacter ginsenosidimutans
KEGG pathway fls00650
Class: Metabolism > Carbohydrate metabolism
